Organism: Rubrobacter marinus. Proteins placed by automatic annotation (unreviewed entries).

Member: assimilatory sulfite reductase (ferredoxin) (EC 1.8.7.1). Genes: GBA65_12445 (A0A6G8PYF4)
  hydrogen sulfide + 6 oxidized [2Fe-2S]-[ferredoxin] + 3 H2O = sulfite + 6 reduced [2Fe-2S]-[ferredoxin] + 7 H(+) [RHEA:23132]

Pathway: nitrate reduction (assimilation) (nitrogen metabolism) in Rubrobacter marinus.
